FMN biosynthesis in Marinomonas mediterranea MMB-1

Class: Cofactor biosynthesis. Proteins placed by automatic annotation (unreviewed entries).

Sub-pathway: FMN from riboflavin (ATP route)
Step 1 of 1: riboflavin kinase (EC 2.7.1.26); FAD synthase (EC 2.7.7.2). Genes: Marme_0296 (F2JXV0)
  riboflavin + ATP = FMN + ADP + H(+) [RHEA:14357]
  FMN + ATP + H(+) = FAD + diphosphate [RHEA:17237]
